# Secondary metabolism > phenolics > coumarin biosynthesis > coumarin synthase (COSY)

Organism: Fragaria vesca
Source: MapMan bin assignment (PLAZA 5.0)

Genes assigned to this bin (2):
- FvH4_1g16270
- FvH4_3g08120

Identifier: 9.2.3.1
Parent bin: Secondary metabolism > phenolics > coumarin biosynthesis
